Riboflavin metabolism - Chelatococcus sp. CO-6
KEGG pathway chel00740
Organism: Chelatococcus sp. CO-6 (Prokaryotes > Bacteria > Alphaproteobacteria > Chelatococcus)
The steps and any description are KEGG's general ones. This genome's genes are matched to them by orthology.
Class: Metabolism > Metabolism of cofactors and vitamins

Riboflavin biosynthesis, plants and bacteria, GTP => riboflavin/FMN/FAD (module M00125, partly present):
1. GTP => 2,5-Diamino-6-(5-phospho-D-ribosylamino)pyrimidin-4(3H)-one. GTP + 4 H2O <=> Formate + 2,5-Diamino-6-(5-phospho-D-ribosylamino)pyrimidin-4(3H)-one + 2 Orthophosphate (R00425, EC 3.5.4.25). Catalysed by GTP cyclohydrolase II: AL346_02740; 3,4-dihydroxy 2-butanone 4-phosphate synthase / GTP cyclohydrolase II: AL346_13515.
2. 2,5-Diamino-6-(5-phospho-D-ribosylamino)pyrimidin-4(3H)-one => 5-Amino-6-(5'-phosphoribosylamino)uracil. 2,5-Diamino-6-(5-phospho-D-ribosylamino)pyrimidin-4(3H)-one + H2O <=> 5-Amino-6-(5'-phosphoribosylamino)uracil + Ammonia (R03459, EC 3.5.4.26). Catalysed by diaminohydroxyphosphoribosylaminopyrimidine deaminase / 5-amino-6-(5-phosphoribosylamino)uracil reductase: AL346_02745, AL346_16605.
3. 5-Amino-6-(5'-phosphoribosylamino)uracil => 5-Amino-6-(5'-phospho-D-ribitylamino)uracil. 5-Amino-6-(5'-phospho-D-ribitylamino)uracil + NADP+ <=> 5-Amino-6-(5'-phosphoribosylamino)uracil + NADPH + H+ (R03458, EC 1.1.1.193). Catalysed by diaminohydroxyphosphoribosylaminopyrimidine deaminase / 5-amino-6-(5-phosphoribosylamino)uracil reductase: AL346_02745, AL346_16605.
4. 5-Amino-6-(5'-phospho-D-ribitylamino)uracil => 5-Amino-6-(1-D-ribitylamino)uracil. Reaction R07280. No gene is listed for this step.
5. New starting compound: D-Ribulose 5-phosphate => L-3,4-Dihydroxybutan-2-one 4-phosphate. D-Ribulose 5-phosphate <=> L-3,4-Dihydroxybutan-2-one 4-phosphate + Formate (R07281, EC 4.1.99.12). Catalysed by 3,4-dihydroxy 2-butanone 4-phosphate synthase / GTP cyclohydrolase II: AL346_13515.
6. 5-Amino-6-(1-D-ribitylamino)uracil + L-3,4-Dihydroxybutan-2-one 4-phosphate => 6,7-Dimethyl-8-(D-ribityl)lumazine. 5-Amino-6-(1-D-ribitylamino)uracil + L-3,4-Dihydroxybutan-2-one 4-phosphate <=> 6,7-Dimethyl-8-(D-ribityl)lumazine + 2 H2O + Orthophosphate (R04457, EC 2.5.1.78). Catalysed by 6,7-dimethyl-8-ribityllumazine synthase: AL346_16615.
7. 6,7-Dimethyl-8-(D-ribityl)lumazine => Riboflavin. 2 6,7-Dimethyl-8-(D-ribityl)lumazine <=> Riboflavin + 5-Amino-6-(1-D-ribitylamino)uracil (R00066, EC 2.5.1.9). Catalysed by riboflavin synthase: AL346_16610.
8. Riboflavin => FMN. ATP + Riboflavin <=> ADP + FMN (R00549, EC 2.7.1.26). Catalysed by riboflavin kinase / FMN adenylyltransferase: AL346_12725.
9. FMN => FAD. ATP + FMN <=> Diphosphate + FAD (R00161, EC 2.7.7.2). Catalysed by riboflavin kinase / FMN adenylyltransferase: AL346_12725.

Further reactions:
- Reduced FMN => Dimethylbenzimidazole. Reduced FMN + Oxygen <=> Dimethylbenzimidazole + D-Erythrose 4-phosphate + H2O (R09083, EC 1.13.11.79). Catalysed by 5,6-dimethylbenzimidazole synthase: AL346_09070.
- Dimethylallyl phosphate + Reduced FMN => Prenylated FMNH2. Dimethylallyl phosphate + Reduced FMN <=> Prenylated FMNH2 + Orthophosphate (R11225, EC 2.5.1.129). Catalysed by flavin prenyltransferase: AL346_21260.
- FMN => Reduced FMN. Reduced FMN + NADP+ <=> FMN + NADPH + H+ (R05706, EC 1.5.1.38). Catalysed by FMN reductase: AL346_15815.
- Prenol => Dimethylallyl phosphate. Prenol + ATP <=> Dimethylallyl phosphate + ADP (R12897, EC 2.7.1.-). Catalysed by hydroxyethylthiazole kinase: AL346_01360.
